Organism: Tenacibaculum skagerrakense. Proteins placed by automatic annotation (unreviewed entries).

Sub-pathway: heme O from protoheme
Step 1 of 1: heme o synthase (EC 2.5.1.141). Genes: ctaB (EV195_101326, A0A4R2P2I2)
  heme b + (2E,6E)-farnesyl diphosphate + H2O = Fe(II)-heme o + diphosphate [RHEA:28070]

Pathway: heme O biosynthesis (porphyrin-containing compound metabolism) in Tenacibaculum skagerrakense.
